L-histidine biosynthesis in Streptomyces niveus

Class: Amino-acid biosynthesis. Proteins placed by automatic annotation (unreviewed entries).

Sub-pathway: L-histidine from 5-phospho-alpha-D-ribose 1-diphosphate
Step 1 of 9: ATP phosphoribosyltransferase (EC 2.4.2.17). Genes: hisG (BBN63_29570, A0A1U9QZQ6)
  1-(5-phospho-beta-D-ribosyl)-ATP + diphosphate = 5-phospho-alpha-D-ribose 1-diphosphate + ATP [RHEA:18473]
Step 2 of 9: phosphoribosyl-ATP diphosphatase (EC 3.6.1.31). Genes: hisE (BBN63_29565, A0A1U9R4Z6)
  1-(5-phospho-beta-D-ribosyl)-ATP + H2O = 1-(5-phospho-beta-D-ribosyl)-5'-AMP + diphosphate + H(+) [RHEA:22828]
Step 3 of 9: phosphoribosyl-AMP cyclohydrolase (EC 3.5.4.19); phosphoribosyl-ATP diphosphatase (EC 3.6.1.31). Genes: hisI (BBN63_26390, A0A1U9QYF0)
  1-(5-phospho-beta-D-ribosyl)-5'-AMP + H2O = 1-(5-phospho-beta-D-ribosyl)-5-[(5-phospho-beta-D-ribosylamino)methylideneamino]imidazole-4-carboxamide [RHEA:20049]
  1-(5-phospho-beta-D-ribosyl)-ATP + H2O = 1-(5-phospho-beta-D-ribosyl)-5'-AMP + diphosphate + H(+) [RHEA:22828]
Step 4 of 9: 1-(5-phosphoribosyl)-5-[(5-phosphoribosylamino)methylideneamino]imidazole-4-carboxamide isomerase (EC 5.3.1.16); phosphoribosylanthranilate isomerase (EC 5.3.1.24). Genes: priA (BBN63_26340, A0A1U9QY47)
  1-(5-phospho-beta-D-ribosyl)-5-[(5-phospho-beta-D-ribosylamino)methylideneamino]imidazole-4-carboxamide = 5-[(5-phospho-1-deoxy-D-ribulos-1-ylimino)methylamino]-1-(5-phospho-beta-D-ribosyl)imidazole-4-carboxamide [RHEA:15469]
  N-(5-phospho-beta-D-ribosyl)anthranilate = 1-(2-carboxyphenylamino)-1-deoxy-D-ribulose 5-phosphate [RHEA:21540]
Step 5 of 9: imidazole glycerol-phosphate synthase (EC 4.3.2.10). Genes: hisF (BBN63_26350, A0A1U9QYA1)
  5-[(5-phospho-1-deoxy-D-ribulos-1-ylimino)methylamino]-1-(5-phospho-beta-D-ribosyl)imidazole-4-carboxamide + L-glutamine = D-erythro-1-(imidazol-4-yl)glycerol 3-phosphate + 5-amino-1-(5-phospho-beta-D-ribosyl)imidazole-4-carboxamide + L-glutamate + H(+) [RHEA:24793]
Step 5 of 9: imidazole glycerol-phosphate synthase (EC 4.3.2.10); glutaminase (EC 3.5.1.2). Genes: hisH (BBN63_26335, A0A1U9QYD9)
  5-[(5-phospho-1-deoxy-D-ribulos-1-ylimino)methylamino]-1-(5-phospho-beta-D-ribosyl)imidazole-4-carboxamide + L-glutamine = D-erythro-1-(imidazol-4-yl)glycerol 3-phosphate + 5-amino-1-(5-phospho-beta-D-ribosyl)imidazole-4-carboxamide + L-glutamate + H(+) [RHEA:24793]
  L-glutamine + H2O = L-glutamate + NH4(+) [RHEA:15889]
Step 6 of 9: imidazoleglycerol-phosphate dehydratase (EC 4.2.1.19). Genes: hisB (BBN63_26330, A0A1U9QY54)
  D-erythro-1-(imidazol-4-yl)glycerol 3-phosphate = 3-(imidazol-4-yl)-2-oxopropyl phosphate + H2O [RHEA:11040]
Step 7 of 9: histidinol-phosphate transaminase (EC 2.6.1.9). Genes: hisC (BBN63_26325, A0A1U9QZT8)
  L-histidinol phosphate + 2-oxoglutarate = 3-(imidazol-4-yl)-2-oxopropyl phosphate + L-glutamate [RHEA:23744]
Step 8 of 9: histidinol-phosphatase (EC 3.1.3.15); inositol-phosphate phosphatase (EC 3.1.3.25). Genes: BBN63_10685 (A0A1U9R2S7)
  L-histidinol phosphate + H2O = L-histidinol + phosphate [RHEA:14465]
  a myo-inositol phosphate + H2O = myo-inositol + phosphate [RHEA:24056]
Step 9 of 9: histidinol dehydrogenase (EC 1.1.1.23). Genes: hisD (BBN63_26320, A0A1U9QY55)
  L-histidinol + 2 NAD(+) + H2O = L-histidine + 2 NADH + 3 H(+) [RHEA:20641]
